Gut microbiome atlas model msp_0945: Pyrimidine metabolism
Organism: unclassified Coprococcus (metagenomic species pangenome msp_0945)
44 reactions.
The model file names no subsystems; reactions are grouped by the subsystem or pathway that their identifiers have in BiGG, VMH, KEGG or MetaCyc, so a group may be only a fragment of its pathway.

reaction | equation | compartment | EC | gene rule | PMID
UDPglucose pyrophosphohydrolase | H2O + UDP-glucose => Glucose-1-phosphate + UMP | cytosol | 3.6.1.8, 3.6.1.9, 3.6.1.45 | - | -
ATP:nucleoside-phosphate phosphotransferase | ATP + UMP <=> ADP + UDP | cytosol | 2.7.4.4, 2.7.4.14, 2.7.4.22, 2.7.4.- | - | -
Uridine 5'-monophosphate phosphohydrolase | H2O + UMP => Phosphate + H+ + Uridine | cytosol | 3.1.3.5, 3.1.3.5 | - | -
ATP:uridine 5'-phosphotransferase | ATP + Uridine => ADP + UMP | cytosol | 2.7.1.48 | - | -
Orotidine-5'-phosphate carboxy-lyase | H+ + Orotidylic acid <=> CO2 + UMP | cytosol | 4.1.1.23 | - | -
UTP:uridine 5'-phosphotransferase | UTP + Uridine => UDP + UMP | cytosol | 2.7.1.48 | - | -
GTP:uridine 5'-phosphotransferase | GTP + Uridine => GDP + UMP | cytosol | 2.7.1.48 | - | -
ITP:uridine 5'-phosphotransferase | ITP + Uridine => IDP + UMP | cytosol | 2.7.1.48 | - | -
Uridine:orthophosphate ribosyltransferase | Phosphate + H+ + Uridine <=> Uracil + Ribose 1-phosphate | cytosol | 2.4.2.2, 2.4.2.3 | - | -
deoxyuridine:orthophosphate 2-deoxy-D-ribosyltransferase | Phosphate + H+ + Deoxyuridine <=> Uracil + deoxyribose-1-phosphate | cytosol | 2.4.2.1, 2.4.2.4, 2.4.2.23, 2.4.2.2 | - | -
dGTP:uridine 5'-phosphotransferase | dGTP + Uridine => UMP + dGDP | cytosol | 2.7.1.48 | - | -
dUTP:uridine 5'-phosphotransferase | Uridine + dUTP => UMP + dUDP | cytosol | 2.7.1.48 | - | -
Cytidine-5'-monophosphate phosphoribo(deoxyribo)hydrolase | H2O + CMP <=> ribose-5-phosphate + Cytosine | cytosol | 3.2.2.10 | - | -
Cytidine-5'-monophosphate phosphohydrolase | H2O + CMP => Phosphate + H+ + Cytidine | cytosol | 3.1.3.5, 3.1.3.5 | - | -
ATP:cytidine 5'-phosphotransferase | ATP + Cytidine => ADP + CMP | cytosol | 2.7.1.48 | - | -
UTP:cytidine 5'-phosphotransferase | UTP + Cytidine => UDP + CMP | cytosol | 2.7.1.48 | - | -
GTP:cytidine 5'-phosphotransferase | GTP + Cytidine => GDP + CMP | cytosol | 2.7.1.48 | - | -
ITP:cytidine 5'-phosphotransferase | ITP + Cytidine => CMP + IDP | cytosol | 2.7.1.48 | - | -
Cytidine aminohydrolase | H2O + H+ + Cytidine => NH3 + Uridine | cytosol | 3.5.4.5 | - | -
dGTP:cytidine 5'-phosphotransferase | dGTP + Cytidine => CMP + dGDP | cytosol | 2.7.1.48 | - | -
dUTP:cytidine 5'-phosphotransferase | dUTP + Cytidine => CMP + dUDP | cytosol | 2.7.1.48 | - | -
ATP:CMP phosphotransferase | ATP + CMP <=> ADP + CDP | cytosol | 2.7.4.14 | - | -
Carbon-dioxide:L-glutamine amido-ligase (ADP-forming, | H2O + 2 ATP + L-Glutamine + H2CO3 => 2 ADP + Phosphate + L-Glutamate + H+ + Carbamoylphosphate | cytosol | 6.3.5.5 | - | -
Carbamoyl-phosphate:L-aspartate carbamoyltransferase | L-Aspartate + Carbamoylphosphate => Phosphate + 2 H+ + N-Carbamoyl-L-aspartate | cytosol | 2.1.3.2 | - | -
(S)-Dihydroorotate amidohydrolase | H2O + S-Dihydroorotate <=> H+ + N-Carbamoyl-L-aspartate | cytosol | 3.5.2.3 | - | -
P1,P4-Bis(5'-nucleosyl)-tetraphosphate nucleotidohydrolase | H2O + UppppU => UTP + UMP | cytosol | 3.6.1.17 | - | -
UTP:ammonia ligase(ADP-forming) | ATP + NH3 + UTP <=> ADP + Phosphate + CTP + 2 H+ | cytosol | 6.3.4.2 | - | -
CTP pyrophosphohydrolase | H2O + CTP => PPi + CMP | cytosol | 3.6.1.8 | - | -
UTP:ammonia ligase(ADP-forming) | H2O + ATP + L-Glutamine + UTP => ADP + Phosphate + L-Glutamate + CTP + 2 H+ | cytosol | 6.3.4.2 | - | -
Uridine triphosphate pyrophosphohydrolase | H2O + UTP => PPi + UMP | cytosol | 3.6.1.8, 3.6.1.19 | - | -
Ribonucleotide reductase: UTP | UTP + trdrd => H2O + dUTP + trdox | cytosol | 1.17.4.2 | - | -
dUTP nucleotidohydrolase | H2O + dUTP => PPi + dUMP | cytosol | 3.6.1.19, 3.6.1.23 | - | -
5'-nucleotidase (dUMP) | H2O + dUMP => Phosphate + H+ + Deoxyuridine | cytosol | 3.1.3.5, 3.1.3.5 | - | -
ATP:deoxyuridine 5'-phosphotransferase | ATP + Deoxyuridine => ADP + dUMP | cytosol | 2.7.1.21 | - | -
Orotidine-5'-phosphate:pyrophosphate phosphoribosyltransferase | PRPP + Orotate => PPi + Orotidylic acid | cytosol | 2.4.2.10 | - | -
ATP:dTMP phosphotransferase | ATP + dTMP <=> ADP + dTDP | cytosol | 2.7.4.12, 2.7.4.9 | - | -
5,6-Dihydrouracil amidohydrolase | H2O + Hydrouracil => H+ + 3-Ureidopropanoate | cytosol | 3.5.2.2 | - | -
Deoxycytidine aminohydrolase | H2O + H+ + Deoxycytidine => NH3 + Deoxyuridine | cytosol | 3.5.4.14, 3.5.4.5 | - | -
5,6-Dihydrothymine amidohydrolase | H2O + Dihydrothymine => H+ + 3-Ureidoisobutyrate | cytosol | 3.5.2.2 | - | -
2',3'-Cyclic UMP 3'-nucleotidohydrolase | H2O + 2',3'-Cyclic UMP => 3'-UMP | cytosol | 3.1.4.16 | - | -
Uridine 3'-monophosphate phosphohydrolase | H2O + 3'-UMP => Phosphate + H+ + Uridine | cytosol | 3.1.3.6 | - | -
2',3'-Cyclic CMP 3'-nucleotidohydrolase | H2O + 2',3'-Cyclic CMP => 3'-CMP | cytosol | 3.1.4.16 | - | -
Cytidine 3'-phosphate phosphohydrolase | H2O + 3'-CMP => Phosphate + H+ + Cytidine | cytosol | 3.1.3.6 | - | -
TRDR | NADP + trdrd => NADPH + H+ + trdox | cytosol | 1.6.4.5, 1.8.1.9 | - | -